Pathway: Bacterial secretion system - Xanthobacter versatilis
KEGG pathway xau03070
Organism: Xanthobacter versatilis (Prokaryotes > Bacteria > Alphaproteobacteria > Xanthobacter)
Genes are placed on KEGG's reference pathway by orthology. The organism may not use every step.
Class: Environmental Information Processing > Membrane transport

[Genes]
Xaut_4235: type I secretion outer membrane protein, TolC family [K12340]
Xaut_2106: general secretion pathway protein [K02453]
Xaut_2108: type II secretion system protein [K02455]
Xaut_2109: general secretion pathway protein G [K02456]
Xaut_2110: putative general secretion pathway protein H precursor [K02457]
Xaut_2111: general secretion pathway protein I [K02458]
Xaut_2112: putative general secretion pathway protein J [K02459]
Xaut_2113: putative general secretion pathway protein K [K02460]
Xaut_2114: Fimbrial assembly family protein [K02461]
Xaut_2115: putative general secretion pathway protein M [K02462]
Xaut_2107: type II secretion system protein E [K02454; EC 7.4.2.8]
Xaut_4309: protein-export membrane protein SecD [K12257]
Xaut_4310: protein-export membrane protein SecF [K03074]
Xaut_3358: preprotein translocase, SecE subunit [K03073]
Xaut_4199: preprotein translocase, SecG subunit [K03075]
Xaut_4778: preprotein translocase, SecY subunit [K03076]
Xaut_4308: preprotein translocase, YajC subunit [K03210]
Xaut_1921: 60 kDa inner membrane insertion protein [K03217]
Xaut_0512: preprotein translocase, SecA subunit [K03070; EC 7.4.2.8]
Xaut_0413: signal recognition particle-docking protein FtsY [K03110]
Xaut_1805: protein-export protein SecB [K03071]
Xaut_1464: signal recognition particle protein [K03106; EC 3.6.5.4]
Xaut_4407: twin-arginine translocation protein, TatA/E family subunit [K03116]
Xaut_4406: twin-arginine translocation protein, TatB subunit [K03117]
Xaut_4405: Sec-independent protein translocase, TatC subunit [K03118]
Xaut_5089: transport secretion system IV, VirB1 protein [K03194]
Xaut_5088: VIRB2 type IV secretion fmaily protein [K03197]
Xaut_5087: type IV secretory pathway VirB3 family protein [K03198]
Xaut_5085: P-type DNA transfer protein VirB5 [K03200]
Xaut_5082: putative type IV secretion system protein VirB7 [K03202]
Xaut_5080: P-type conjugative transfer protein VirB9 [K03204]
Xaut_5083: TrbL/VirB6 plasmid conjugal transfer protein [K03201]
Xaut_5081: VirB8 family protein [K03203]
Xaut_5079: conjugation TrbI family protein [K03195]
Xaut_5086: type IV secretion/conjugal transfer ATPase, VirB4 family [K03199; EC 7.4.2.8]
Xaut_5078: P-type DNA transfer ATPase VirB11 [K03196; EC 7.4.2.8]
Xaut_5000: Ti-type conjugative transfer system TraG [K03205; EC 7.4.2.8]
